One subsystem of EMBL GEMs Rhizobium rubi NBRC 13261, a genome-scale metabolic model of Rhizobium rubi NBRC 13261: 19 reactions and 24 genes.
The model file names no subsystems; reactions are grouped by the subsystem or pathway that their identifiers have in BiGG, VMH, KEGG or MetaCyc, so a group may be only a fragment of its pathway.

- D-Erythrose 4-phosphate + H2O + Phosphoenolpyruvate => 2-Dehydro-3-deoxy-D-arabino-heptonate 7-phosphate + Phosphate in the cytosol. 3-deoxy-D-arabino-heptulosonate 7-phosphate synthetase (EC 2.5.1.54), encoded by WP_045230338.1.
- 2-Dehydro-3-deoxy-D-arabino-heptonate 7-phosphate => 3-Dehydroquinate + Phosphate in the cytosol. 3-dehydroquinate synthase (EC 4.2.3.4), encoded by WP_045229498.1.
- 3-Dehydroquinate => 3-Dehydroshikimate + H2O in the cytosol. 3-dehydroquinate dehydratase, irreversible (EC 4.2.1.10), encoded by WP_045229196.1 or WP_045230381.1.
- 3-Dehydroshikimate + H+ + NADPH <=> NADP+ + Shikimate in the cytosol. Shikimate dehydrogenase (EC 1.1.1.282), encoded by WP_045231041.1.
- ATP + Shikimate => ADP + H+ + Shikimate 5-phosphate in the cytosol. Shikimate kinase (EC 2.7.1.71), encoded by WP_045229497.1.
- Phosphoenolpyruvate + Shikimate 5-phosphate <=> 5-O-(1-Carboxyvinyl)-3-phosphoshikimate + Phosphate in the cytosol. 3-phosphoshikimate 1-carboxyvinyltransferase (EC 2.5.1.19), encoded by WP_045232865.1.
- 5-O-(1-Carboxyvinyl)-3-phosphoshikimate => Chorismate + Phosphate in the cytosol. Chorismate synthase (EC 4.2.3.5), encoded by WP_045231356.1.
- Chorismate + L-Glutamine => Anthranilate + L-Glutamate + H+ + Pyruvate in the cytosol. Anthranilate synthase (EC 4.1.3.27), no gene assigned.
- Anthranilate + 5-Phospho-alpha-D-ribose 1-diphosphate => Diphosphate + N-(5-Phospho-D-ribosyl)anthranilate in the cytosol. Anthranilate phosphoribosyltransferase (EC 2.4.2.18), encoded by WP_045230549.1.
- N-(5-Phospho-D-ribosyl)anthranilate => 1-(2-Carboxyphenylamino)-1-deoxy-D-ribulose 5-phosphate in the cytosol. Phosphoribosylanthranilate isomerase (irreversible) (EC 5.3.1.24), encoded by WP_045231055.1.
- 1-(2-Carboxyphenylamino)-1-deoxy-D-ribulose 5-phosphate + H+ => C'-(3-Indolyl)-glycerol 3-phosphate + CO2 + H2O in the cytosol. Indole-3-glycerol-phosphate synthase (EC 4.1.1.48), encoded by WP_045230550.1.
- C'-(3-Indolyl)-glycerol 3-phosphate + L-Serine => Glyceraldehyde 3-phosphate + H2O + L-Tryptophan in the cytosol. Tryptophan synthase (indoleglycerol phosphate) (EC 4.2.1.20), encoded by WP_045231056.1 and WP_045231057.1.
- C'-(3-Indolyl)-glycerol 3-phosphate => Glyceraldehyde 3-phosphate + Indole in the cytosol. Tryptophan synthase (indoleglycerol phosphate) (EC 4.2.1.20), encoded by WP_045231057.1.
- Indole + L-Serine => H2O + L-Tryptophan in the cytosol. Tryptophan synthase (indole) (EC 4.2.1.20), encoded by WP_045231056.1.
- 2-Oxoglutarate + L-Phenylalanine <=> L-Glutamate + Phenylpyruvate in the cytosol. Phenylalanine transaminase (EC 2.6.1.9), encoded by WP_045228696.1 or WP_045229845.1 or WP_045230300.1 or WP_045231099.1 or WP_045231249.1 or WP_045231773.1 or WP_045232352.1 or WP_045232792.1.
- 2-Oxoglutarate + L-Tyrosine <=> 3-(4-Hydroxyphenyl)pyruvate + L-Glutamate in the cytosol. Tyrosine transaminase (EC 2.6.1.1, 2.6.1.5, 2.6.1.57), encoded by WP_045228696.1 or WP_045229845.1 or WP_045230300.1 or WP_045231099.1 or WP_045231773.1 or WP_045232352.1 or WP_045232792.1.
- Chorismate => Prephenate in the cytosol. Chorismate mutase (EC 5.4.99.5), encoded by WP_045230972.1.
- NAD+ + Prephenate => 3-(4-Hydroxyphenyl)pyruvate + CO2 + NADH in the cytosol. Prephenate dehydrogenase (EC 1.3.1.12), encoded by WP_045230972.1 or WP_045232353.1.
- H+ + Prephenate => CO2 + H2O + Phenylpyruvate in the cytosol. Prephenate dehydratase (EC 4.2.1.91), encoded by WP_045230206.1.

Subsystem: Tyrosine, Tryptophan, and Phenylalanine Metabolism